# Predicted complex MIB2-PMCH-RARRES2
Organism: Homo sapiens
Complex Portal accession: CPX-21022

Components:
- PMCH (Pro-MCH, UniProt P20382)
- MIB2 (E3 ubiquitin-protein ligase MIB2, UniProt Q96AX9)
- RARRES2 (Retinoic acid receptor responder protein 2, UniProt Q99969)

hu.MAP: huMAP3_01774.1
Evidence: machine learning method evidence used in automatic assertion (ECO:0008004)